MapMan bin: Cell cycle organisation > mitosis and meiosis
Species: Avicennia marina
Database: MapMan bin assignment (PLAZA 5.0)
Identifier: 13.3
Parent bin: Cell cycle organisation
Child terms with annotated genes: Cell cycle organisation > mitosis and meiosis > chromatin condensation (8); Cell cycle organisation > mitosis and meiosis > chromosome segregation (23); Cell cycle organisation > mitosis and meiosis > metaphase to anaphase transition (20); Cell cycle organisation > mitosis and meiosis > sister chromatid separation (39); Cell cycle organisation > mitosis and meiosis > meiotic recombination (48)

Cell cycle organisation > mitosis and meiosis > chromatin condensation (8):
- MSTRG.14857
- MSTRG.15661
- MSTRG.19816
- MSTRG.23676
- MSTRG.23936
- MSTRG.24802
- MSTRG.3907
- MSTRG.8828

Cell cycle organisation > mitosis and meiosis > chromosome segregation (23):
- MSTRG.10099
- MSTRG.11068
- MSTRG.11090
- MSTRG.11480
- MSTRG.14740
- MSTRG.14940
- MSTRG.16518
- MSTRG.16537
- MSTRG.17210
- MSTRG.20764
- MSTRG.22677
- MSTRG.22702
- MSTRG.23154
- MSTRG.28251
- MSTRG.3908
- MSTRG.4502
- MSTRG.4503
- MSTRG.4815
- MSTRG.5553
- MSTRG.6668
- MSTRG.6999
- MSTRG.924
- MSTRG.9459

Cell cycle organisation > mitosis and meiosis > metaphase to anaphase transition (20):
- MSTRG.14232
- MSTRG.3592
- MSTRG.9661
- MSTRG.13806
- MSTRG.8339
- MSTRG.17816
- MSTRG.24615
- MSTRG.18448
- MSTRG.8583
- MSTRG.26098
- MSTRG.6616
- MSTRG.1908
- MSTRG.3937
- MSTRG.22791
- MSTRG.26936
- MSTRG.14237
- MSTRG.717
- MSTRG.21360
- MSTRG.10833
- MSTRG.8258

Cell cycle organisation > mitosis and meiosis > sister chromatid separation (39):
MSTRG.13105 MSTRG.1950 MSTRG.9139 MSTRG.16054 MSTRG.21351 MSTRG.9404 MSTRG.14102 MSTRG.3092 MSTRG.527 MSTRG.5319 MSTRG.15247 MSTRG.16683 MSTRG.17665 MSTRG.16534 MSTRG.18414 MSTRG.17763 MSTRG.9237 MSTRG.5897 MSTRG.14684 MSTRG.7307 MSTRG.12339 MSTRG.26035 MSTRG.343 MSTRG.8933 MSTRG.16468
MSTRG.22796 MSTRG.12532 MSTRG.7971 MSTRG.3009 MSTRG.22074 MSTRG.11595 MSTRG.1451 MSTRG.4684 MSTRG.17935 MSTRG.8189 MSTRG.27309 MSTRG.1478 MSTRG.18200 MSTRG.8123

Cell cycle organisation > mitosis and meiosis > meiotic recombination (48):
- MSTRG.24599
- MSTRG.16508
- MSTRG.5009
- MSTRG.3638
- MSTRG.22895
- MSTRG.19474
- MSTRG.20462
- MSTRG.25728
- MSTRG.2765
- MSTRG.5819
- MSTRG.2725
- MSTRG.3663
- MSTRG.22948
- MSTRG.27120
- MSTRG.20789
- MSTRG.17742
- MSTRG.11496
- MSTRG.4340
- MSTRG.20739
- MSTRG.20601
- MSTRG.12114
- MSTRG.6145
- MSTRG.26953
- MSTRG.24638
- MSTRG.1476
- MSTRG.18229
- MSTRG.22957
- MSTRG.1598
- MSTRG.19298
- MSTRG.28039
- MSTRG.871
- MSTRG.18977
- MSTRG.6224
- MSTRG.20835
- MSTRG.5853
- MSTRG.19704
- MSTRG.11337
- MSTRG.12860
- MSTRG.1477
- MSTRG.9779
- MSTRG.3079
- MSTRG.11882
- MSTRG.9796
- MSTRG.23212
- MSTRG.15762
- MSTRG.7544
- MSTRG.13515
- MSTRG.6932
